UDP-D-xylose and UDP-D-glucuronate biosynthesis

Organism: Zea mays
Source: MaizeCyc Gramene table (computationally predicted pathway/genome database)

Reactions in order:
1. UDP-α-D-glucose + H2O + 2 NAD+ => UDP-α-D-glucuronate + 2 NADH + 3 H+ (EC 1.1.1.22; UGD-RXN)
   enzyme: UDP-glucose 6-dehydrogenase, encoded by GBWI-86764, GBWI-87356, GBWI-82770, GBWI-84592, GBWI-87476, GBWI-64676, GBWI-82771, GBWI-70802, GBWI-84593, GBWI-69222
2. UDP-α-D-glucuronate + H+ => UDP-α-D-xylose + CO2 (EC 4.1.1.35; UDP-GLUCURONATE-DECARBOXYLASE-RXN)
   enzyme: UDP-glucuronate decarboxylase, encoded by GBWI-63161, GBWI-87314, GBWI-85699, GBWI-55476, GBWI-53478, GBWI-53496, GBWI-57404, GBWI-74202, GBWI-74863, GBWI-56909, GBWI-59423, GBWI-50844, GBWI-83295, GBWI-75842

Genes (24): GBWI-86764, GBWI-87356, GBWI-82770, GBWI-84592, GBWI-87476, GBWI-64676, GBWI-82771, GBWI-70802, GBWI-84593, GBWI-69222, GBWI-63161, GBWI-87314, GBWI-85699, GBWI-55476, GBWI-53478, GBWI-53496, GBWI-57404, GBWI-74202, GBWI-74863, GBWI-56909, GBWI-59423, GBWI-50844, GBWI-83295, GBWI-75842

Identifier: PWY-4821
Synonyms: UDP-xylose biosynthesis; UDP-D-xylose biosynthesis
Pathway class: UDP-sugar Biosynthesis
Linked pathways: UDP-α-D-glucose -> UDP-α-D-glucose biosynthesis
Evidence in the reference record: computational

Summary (from the reference record of this pathway):
General Information: UDP-xylose (UDP-Xyl) is a nucleotide sugar involved in the synthesis of diverse plant cell wall hemicellulose (xyloglucan, xylan) and minor plant metabolites. Moreover, UDP-Xyl is required for the synthesis of glycoproteins, animal proteoglycans and fungal polysaccharides (for review see [PMID 12481102]). This Pathway in Plants: In plants, the biosynthesis of UDP-Xyl occurs both in the cytosol and in membrane-bound compartments. The major biosynthesis route occurs through the conversion of UDP-glucose (UDP-Glc). This conversion involves two enzymatic steps: the oxidation of UDP-Glc to UDP-glucuronate (UDP-GlcA) by a UDP-Glc dehydrogenase and the subsequent decarboxylation to UDP-Xyl by a UDP-GlcA decarboxylase. Regulation of these enzymes is important in understanding the partitioning of carbon into hemicellulose away from starch, sucrose and cellulose, which are irreversible processes. Biochemical evidence suggests that the timing of expression of UDP-Glc dehydrogenase and to some extent that of UDP-GlcA decarboxylase may control the flux of carbon into hemicellulose in vascular differentiating tissues. Key Notes on the Enzymes: In plants, two different types of UDP-Glc dehydrogenases have been identified so far: the first type, exemplified by the UDP-Glc dehydrogenase isolated from soybean nodules [PMID 8938413], has a unique catalytic activity towards UDP-Glc (EC 1.1.1.22); the second type exemplified by the mammalian-like tobacco dehydrogenase [PMID 15821883] has dual dehydrogenase activities towards UDP-Glc (EC 1.1.1.22) and ethanol (EC 1.1.1.1). Similarly, biochemical analysis of UDP-glucuronate decarboxylases suggests that this enzyme may come in different forms [PMID 15821883].
